One subsystem of Gemmobacter-aquarius (paromita98/RECONSTRUCTION-OF-GENOME-SCALE-METABOLIC-MODEL), a genome-scale metabolic model of Paragemmobacter aquarius: 62 reactions and 10 genes.

1. Dodecanoyl-[acyl-carrier protein]:malonyl-CoA C-acyltransferase(decarboxylating, oxoacyl- and enoyl-reducing), EC 1.3.1.9
   H+ + NADH + (2E)-Dodecenoyl-[acp] → NAD + Dodecanoyl-ACP  (cytosol)
   Genes: NZ_CP028918_1_1545898_1545125 or NZ_CP028918_1_2648561_2649319 or NZ_CP028918_1_2679812_2681389 or NZ_CP028918_1_485631_487130

2. dodecanoyl-[acyl-carrier-protein]:malonyl-[acyl-carrier-protein] C-acyltransferase (decarboxylating), EC 2.3.1.179, 2.3.1.41
   H+ + Dodecanoyl-ACP + Malonyl-acyl-carrierprotein- → CO2 + 3-oxotetradecanoyl-acp + ACP  (cytosol)
   Genes: NZ_CP028918_1_1658668_1657700 or NZ_CP028918_1_1807571_1806372 or NZ_CP028918_1_2268821_2267562 or NZ_CP028918_1_2647274_2648494 or NZ_CP028918_1_2679812_2681389 or NZ_CP028918_1_485631_487130

3. (3R)-3-Hydroxytetradecanoyl-[acyl-carrier-protein]:NADP+ oxidoreductase, EC 1.1.1.100
   NADP + HMA ⇌ H+ + NADPH + 3-oxotetradecanoyl-acp  (cytosol)
   Genes: NZ_CP028918_1_2271131_2270397 or NZ_CP028918_1_2679812_2681389 or NZ_CP028918_1_485631_487130

4. (3R)-3-Hydroxybutanoyl-[acyl-carrier-protein] hydro-lyase, EC 4.2.1.59, 4.2.1.58, 4.2.1.60, 4.2.1.61
   (R)-3-Hydroxybutanoyl-[acyl-carrier protein] → H2O + But-2-enoyl-[acyl-carrier protein]  (cytosol)
   Genes: NZ_CP028918_1_2645518_2646021

5. Butyryl-[acyl-carrier protein]:malonyl-CoA C-acyltransferase(decarboxylating, oxoacyl- and enoyl-reducing), EC 1.3.1.9
   H+ + NADH + But-2-enoyl-[acyl-carrier protein] → NAD + Butyryl-ACP  (cytosol)
   Genes: NZ_CP028918_1_1545898_1545125 or NZ_CP028918_1_2648561_2649319 or NZ_CP028918_1_2679812_2681389 or NZ_CP028918_1_485631_487130

6. butyryl-[acyl-carrier protein]:malonyl-[acyl-carrier-protein] C-acyltransferase (decarboxylating), EC 2.3.1.179, 2.3.1.41
   H+ + Butyryl-ACP + Malonyl-acyl-carrierprotein- → CO2 + 3-Oxohexanoyl-[acp] + ACP  (cytosol)
   Genes: NZ_CP028918_1_1658668_1657700 or NZ_CP028918_1_1807571_1806372 or NZ_CP028918_1_2268821_2267562 or NZ_CP028918_1_2647274_2648494 or NZ_CP028918_1_2679812_2681389 or NZ_CP028918_1_485631_487130

7. (3R)-3-Hydroxyhexanoyl-[acyl-carrier-protein]:NADP+ oxidoreductase, EC 1.1.1.100
   NADP + D-3-Hydroxyhexanoyl-[acp] ⇌ H+ + NADPH + 3-Oxohexanoyl-[acp]  (cytosol)
   Genes: NZ_CP028918_1_2271131_2270397 or NZ_CP028918_1_2679812_2681389 or NZ_CP028918_1_485631_487130

8. 3-hydroxyacyl-[acyl-carrier-protein] dehydratase (n-C4:0), EC 4.2.1.59, 4.2.1.58, 4.2.1.60, 4.2.1.61
   (R)-3-Hydroxyacyl-[acyl-carrier protein] ⇌ H2O + But-2-enoyl-[acyl-carrier protein]  (cytosol)
   Genes: NZ_CP028918_1_2645518_2646021

9. (3R)-3-Hydroxybutanoyl-[acyl-carrier-protein] hydro-lyase, EC 4.2.1.59, 4.2.1.58, 4.2.1.60, 4.2.1.61
   D-3-Hydroxyhexanoyl-[acp] ⇌ H2O + (2E)-Hexenoyl-[acp]  (cytosol)
   Genes: NZ_CP028918_1_2645518_2646021 or NZ_CP028918_1_2679812_2681389 or NZ_CP028918_1_485631_487130

10. Hexanoyl-[acyl-carrier protein]:malonyl-CoA C-acyltransferase(decarboxylating, oxoacyl- and enoyl-reducing), EC 1.3.1.9
   H+ + NADH + (2E)-Hexenoyl-[acp] → NAD + Hexanoyl-ACP  (cytosol)
   Genes: NZ_CP028918_1_1545898_1545125 or NZ_CP028918_1_2648561_2649319 or NZ_CP028918_1_2679812_2681389 or NZ_CP028918_1_485631_487130

11. hexanoyl-[acyl-carrier protein]:malonyl-[acyl-carrier-protein] C-acyltransferase (decarboxylating), EC 2.3.1.179, 2.3.1.41
   H+ + Hexanoyl-ACP + Malonyl-acyl-carrierprotein- → CO2 + 3-oxooctanoyl-acp + ACP  (cytosol)
   Genes: NZ_CP028918_1_1658668_1657700 or NZ_CP028918_1_1807571_1806372 or NZ_CP028918_1_2268821_2267562 or NZ_CP028918_1_2647274_2648494 or NZ_CP028918_1_2679812_2681389 or NZ_CP028918_1_485631_487130

12. (3R)-3-Hydroxyoctanoyl-[acyl-carrier-protein]:NADP+ oxidoreductase, EC 1.1.1.100
   NADP + (R)-3-Hydroxyoctanoyl-[acyl-carrier protein] ⇌ H+ + NADPH + 3-oxooctanoyl-acp  (cytosol)
   Genes: NZ_CP028918_1_2271131_2270397 or NZ_CP028918_1_2679812_2681389 or NZ_CP028918_1_485631_487130

13. Hexanoyl-[acyl-carrier protein]:oxoacyl- and enoyl-reducing and thioester-hydrolysing), EC 1.3.1.39, 1.3.1.10
   H+ + NADPH + (2E)-Hexenoyl-[acp] → NADP + Hexanoyl-ACP  (cytosol)
   Genes: NZ_CP028918_1_1545898_1545125 or NZ_CP028918_1_2679812_2681389 or NZ_CP028918_1_485631_487130

14. (3R)-3-Hydroxypalmitoyl-[acyl-carrier-protein] hydro-lyase, EC 4.2.1.59, 4.2.1.58, 4.2.1.60, 4.2.1.61
   R-3-hydroxypalmitoyl-acyl-carrierprotein- ⇌ H2O + (2E)-Hexadecenoyl-[acp]  (cytosol)
   Genes: NZ_CP028918_1_2645518_2646021 or NZ_CP028918_1_2679812_2681389 or NZ_CP028918_1_485631_487130

15. Hexadecanoyl-[acyl-carrier protein]:malonyl-CoA C-acyltransferase(decarboxylating, oxoacyl- and enoyl-reducing), EC 1.3.1.9
   H+ + NADH + (2E)-Hexadecenoyl-[acp] → NAD + hexadecanoyl-acp  (cytosol)
   Genes: NZ_CP028918_1_1545898_1545125 or NZ_CP028918_1_2648561_2649319 or NZ_CP028918_1_2679812_2681389 or NZ_CP028918_1_485631_487130

16. trans hexadecenoyl-[acp] reductase, EC 1.3.1.9
   H+ + NADH + (2E)-Hexadecenoyl-[acp] → NAD + Palmitoyl-ACP  (cytosol)
   Genes: NZ_CP028918_1_1545898_1545125 or NZ_CP028918_1_2648561_2649319

17. 3-oxoacyl-[acyl-carrier-protein] synthase (n-C18:0), EC 2.3.1.179, 2.3.1.41
   H+ + Malonyl-acyl-carrierprotein- + Palmitoyl-ACP → CO2 + ACP + 3-Oxooctadecanoyl-[acyl-carrier protein]  (cytosol)
   Genes: NZ_CP028918_1_1807571_1806372 or NZ_CP028918_1_2268821_2267562 or NZ_CP028918_1_2647274_2648494

18. 3-oxoacyl-[acyl-carrier-protein] reductase (n-C18:0), EC 1.1.1.100
   H+ + NADPH + 3-Oxooctadecanoyl-[acyl-carrier protein] ⇌ NADP + R-3-Hydroxyoctadecanoyl-acyl-carrierprotein-  (cytosol)
   Genes: NZ_CP028918_1_2271131_2270397

19. 3-hydroxyacyl-[acyl-carrier-protein] dehydratase (n-C18:0), EC 4.2.1.59, 4.2.1.58, 4.2.1.60, 4.2.1.61
   R-3-Hydroxyoctadecanoyl-acyl-carrierprotein- → H2O + trans-octadec-2-enoyl-[acyl-carrier protein]  (cytosol)
   Genes: NZ_CP028918_1_2645518_2646021

20. trans hexadecenoyl-[acp] reductase (NADPH, B-specific), EC 1.3.1.39, 1.3.1.10
   H+ + NADPH + (2E)-Hexadecenoyl-[acp] ⇌ NADP + Palmitoyl-ACP  (cytosol)
   Genes: NZ_CP028918_1_1545898_1545125

21. (3R)-3-Hydroxybutanoyl-[acyl-carrier-protein] hydro-lyase, EC 4.2.1.59, 4.2.1.58, 4.2.1.60, 4.2.1.61
   (R)-3-Hydroxyoctanoyl-[acyl-carrier protein] → H2O + (2E)-Octenoyl-[acp]  (cytosol)
   Genes: NZ_CP028918_1_2645518_2646021 or NZ_CP028918_1_2679812_2681389 or NZ_CP028918_1_485631_487130

22. Octanoyl-[acyl-carrier protein]:malonyl-CoA C-acyltransferase(decarboxylating, oxoacyl- and enoyl-reducing), EC 1.3.1.9
   H+ + NADH + (2E)-Octenoyl-[acp] → NAD + Octanoyl-ACP  (cytosol)
   Genes: NZ_CP028918_1_1545898_1545125 or NZ_CP028918_1_2648561_2649319 or NZ_CP028918_1_2679812_2681389 or NZ_CP028918_1_485631_487130

23. Octanoyl-[acyl-carrier protein]:malonyl-[acyl-carrier-protein] C-acyltransferase (decarboxylating), EC 2.3.1.179, 2.3.1.41
   H+ + Octanoyl-ACP + Malonyl-acyl-carrierprotein- → CO2 + 3-oxodecanoyl-acp + ACP  (cytosol)
   Genes: NZ_CP028918_1_1658668_1657700 or NZ_CP028918_1_1807571_1806372 or NZ_CP028918_1_2268821_2267562 or NZ_CP028918_1_2647274_2648494 or NZ_CP028918_1_2679812_2681389 or NZ_CP028918_1_485631_487130

24. (3R)-3-Hydroxydecanoyl-[acyl-carrier-protein]:NADP+ oxidoreductase, EC 1.1.1.100
   H+ + NADPH + 3-oxodecanoyl-acp → NADP + (R)-3-Hydroxydecanoyl-[acyl-carrier protein]  (cytosol)
   Genes: NZ_CP028918_1_2271131_2270397 or NZ_CP028918_1_2679812_2681389 or NZ_CP028918_1_485631_487130

25. (3R)-3-Hydroxybutanoyl-[acyl-carrier-protein] hydro-lyase, EC 4.2.1.59, 4.2.1.58, 4.2.1.60, 4.2.1.61
   (R)-3-Hydroxydecanoyl-[acyl-carrier protein] ⇌ H2O + (2E)-Decenoyl-[acp]  (cytosol)
   Genes: NZ_CP028918_1_2645518_2646021 or NZ_CP028918_1_2679812_2681389 or NZ_CP028918_1_485631_487130

26. Decanoyl-[acyl-carrier protein]:malonyl-CoA C-acyltransferase(decarboxylating, oxoacyl- and enoyl-reducing), EC 1.3.1.9
   H+ + NADH + (2E)-Decenoyl-[acp] → NAD + Decanoyl-ACP  (cytosol)
   Genes: NZ_CP028918_1_1545898_1545125 or NZ_CP028918_1_2648561_2649319 or NZ_CP028918_1_2679812_2681389 or NZ_CP028918_1_485631_487130

27. Decanoyl-[acyl-carrier protein]:malonyl-[acyl-carrier-protein] C-acyltransferase (decarboxylating), EC 2.3.1.179, 2.3.1.41
   H+ + Decanoyl-ACP + Malonyl-acyl-carrierprotein- → CO2 + 3-oxododecanoyl-acp + ACP  (cytosol)
   Genes: NZ_CP028918_1_1658668_1657700 or NZ_CP028918_1_1807571_1806372 or NZ_CP028918_1_2268821_2267562 or NZ_CP028918_1_2647274_2648494 or NZ_CP028918_1_2679812_2681389 or NZ_CP028918_1_485631_487130

28. (3R)-3-Hydroxydodecanoyl-[acyl-carrier-protein]:NADP+ oxidoreductase, EC 1.1.1.100
   NADP + D-3-Hydroxydodecanoyl-[acp] ⇌ H+ + NADPH + 3-oxododecanoyl-acp  (cytosol)
   Genes: NZ_CP028918_1_2271131_2270397 or NZ_CP028918_1_2679812_2681389 or NZ_CP028918_1_485631_487130

29. Octanoyl-[acyl-carrier protein]:malonyl-CoA C-acyltransferase(decarboxylating, oxoacyl- and enoyl-reducing and thioester-hydrolysing), EC 1.3.1.39, 1.3.1.10
   H+ + NADPH + (2E)-Octenoyl-[acp] → NADP + Octanoyl-ACP  (cytosol)
   Genes: NZ_CP028918_1_1545898_1545125 or NZ_CP028918_1_2679812_2681389 or NZ_CP028918_1_485631_487130

30. (3R)-3-Hydroxypalmitoyl-[acyl-carrier-protein] hydro-lyase, EC 4.2.1.59, 4.2.1.58, 4.2.1.60, 4.2.1.61
   HMA ⇌ H2O + (2E)-Tetradecenoyl-[acp]  (cytosol)
   Genes: NZ_CP028918_1_2645518_2646021 or NZ_CP028918_1_2679812_2681389 or NZ_CP028918_1_485631_487130

31. Tetradecanoyl-[acyl-carrier protein]:malonyl-CoA C-acyltransferase(decarboxylating, oxoacyl- and enoyl-reducing), EC 1.3.1.9
   H+ + NADH + (2E)-Tetradecenoyl-[acp] → NAD + Myristoyl-ACP  (cytosol)
   Genes: NZ_CP028918_1_1545898_1545125 or NZ_CP028918_1_2648561_2649319 or NZ_CP028918_1_2679812_2681389 or NZ_CP028918_1_485631_487130

32. Tetradecanoyl-[acyl-carrier protein]:malonyl-[acyl-carrier-protein] C-acyltransferase (decarboxylating), EC 2.3.1.179, 2.3.1.41
   H+ + Myristoyl-ACP + Malonyl-acyl-carrierprotein- → CO2 + 3-oxohexadecanoyl-acp + ACP  (cytosol)
   Genes: NZ_CP028918_1_1658668_1657700 or NZ_CP028918_1_1807571_1806372 or NZ_CP028918_1_2268821_2267562 or NZ_CP028918_1_2647274_2648494 or NZ_CP028918_1_2679812_2681389 or NZ_CP028918_1_485631_487130

33. (3R)-3-Hydroxypalmitoyl-[acyl-carrier-protein]:NADP+ oxidoreductase, EC 1.1.1.100
   NADP + R-3-hydroxypalmitoyl-acyl-carrierprotein- ⇌ H+ + NADPH + 3-oxohexadecanoyl-acp  (cytosol)
   Genes: NZ_CP028918_1_2271131_2270397 or NZ_CP028918_1_2679812_2681389 or NZ_CP028918_1_485631_487130

34. (3R)-3-Hydroxybutanoyl-[acyl-carrier protein]:NADP+ oxidoreductase, EC 1.1.1.100
   NADP + (R)-3-Hydroxybutanoyl-[acyl-carrier protein] ⇌ H+ + NADPH + Acetoacetyl-ACP  (cytosol)
   Genes: NZ_CP028918_1_2271131_2270397 or NZ_CP028918_1_2679812_2681389 or NZ_CP028918_1_485631_487130

35. Dodecanoyl-[acyl-carrier protein]: malonyl-CoA C-acyltransferase(decarboxylating, oxoacyl- and enoyl-reducing and thioester-hydrolysing), EC 1.3.1.39, 1.3.1.10
   H+ + NADPH + (2E)-Dodecenoyl-[acp] → NADP + Dodecanoyl-ACP  (cytosol)
   Genes: NZ_CP028918_1_1545898_1545125 or NZ_CP028918_1_2679812_2681389 or NZ_CP028918_1_485631_487130

36. acyl-[acyl-carrier-protein]:NAD+ oxidoreductase, EC 1.3.1.9
   H+ + NADH + trans-2,3-Dehydroacyl-[acyl-carrier protein] → NAD + Acyl-[acyl-carrier protein]  (cytosol)
   Genes: NZ_CP028918_1_1545898_1545125 or NZ_CP028918_1_2648561_2649319

37. Acyl-[acyl-carrier protein]:NADP+ oxidoreductase (A-specific), EC 1.3.1.39, 1.3.1.10
   H+ + NADPH + trans-2,3-Dehydroacyl-[acyl-carrier protein] → NADP + Acyl-[acyl-carrier protein]  (cytosol)
   Genes: NZ_CP028918_1_1545898_1545125

38. (3R)-3-Hydroxypalmitoyl-[acyl-carrier protein] hydro-lyase, EC 4.2.1.59, 4.2.1.58, 4.2.1.60, 4.2.1.61
   R-3-hydroxypalmitoyl-acyl-carrierprotein- ⇌ H2O + 2-Hexadecenoyl-[acyl-carrier protein]  (cytosol)
   Genes: NZ_CP028918_1_2645518_2646021

39. rxn07579, EC 1.3.1.9
   H+ + NADH + (2E)-Octadecenoyl-[acp] → NAD + Stearoyl-[acyl-carrier protein]  (cytosol)
   Genes: NZ_CP028918_1_1545898_1545125 or NZ_CP028918_1_2648561_2649319

40. 3-oxoacyl-[acyl-carrier-protein] synthase (n-C12:1), EC 2.3.1.179, 2.3.1.41
   H+ + Malonyl-acyl-carrierprotein- + cis-dec-3-enoyl-[acyl-carrier protein] → CO2 + ACP + 3-oxo-cis-dodec-5-enoyl-[acyl-carrier protein]  (cytosol)
   Genes: NZ_CP028918_1_1807571_1806372 or NZ_CP028918_1_2268821_2267562 or NZ_CP028918_1_2647274_2648494

41. 3-oxoacyl-[acyl-carrier-protein] reductase (n-C12:1), EC 1.1.1.100
   H+ + NADPH + 3-oxo-cis-dodec-5-enoyl-[acyl-carrier protein] ⇌ NADP + (R)-3-hydroxy-cis-dodec-5-enoyl-[acyl-carrier protein]  (cytosol)
   Genes: NZ_CP028918_1_2271131_2270397

42. 3-hydroxyacyl-[acyl-carrier-protein] dehydratase (n-C12:1), EC 4.2.1.59, 4.2.1.58, 4.2.1.60, 4.2.1.61
   (R)-3-hydroxy-cis-dodec-5-enoyl-[acyl-carrier protein] → H2O + trans-3-cis-5-dodecenoyl-[acyl-carrier protein]  (cytosol)
   Genes: NZ_CP028918_1_2645518_2646021

43. enoyl-[acyl-carrier-protein] reductase (NADH) (n-C12:1), EC 1.3.1.9
   H+ + NADH + trans-3-cis-5-dodecenoyl-[acyl-carrier protein] ⇌ NAD + cis-dodec-5-enoyl-[acyl-carrier protein]  (cytosol)
   Genes: NZ_CP028918_1_1545898_1545125 or NZ_CP028918_1_2648561_2649319

44. 3-oxoacyl-[acyl-carrier-protein] synthase (n-C14:1), EC 2.3.1.179, 2.3.1.41
   H+ + Malonyl-acyl-carrierprotein- + cis-dodec-5-enoyl-[acyl-carrier protein] → CO2 + ACP + 3-oxo-cis-myristol-7-eoyl-[acyl-carrier protein]  (cytosol)
   Genes: NZ_CP028918_1_1807571_1806372 or NZ_CP028918_1_2268821_2267562 or NZ_CP028918_1_2647274_2648494

45. 3-oxoacyl-[acyl-carrier-protein] reductase (n-C14:1), EC 1.1.1.100
   H+ + NADPH + 3-oxo-cis-myristol-7-eoyl-[acyl-carrier protein] ⇌ NADP + (R)-3-hydroxy-cis-myristol-7-eoyl-[acyl-carrier protein]  (cytosol)
   Genes: NZ_CP028918_1_2271131_2270397

46. 3-hydroxyacyl-[acyl-carrier-protein] dehydratase (n-C14:1), EC 4.2.1.59, 4.2.1.58, 4.2.1.60, 4.2.1.61
   (R)-3-hydroxy-cis-myristol-7-eoyl-[acyl-carrier protein] → H2O + trans-3-cis-7-myristoleoyl-[acyl-carrier protein]  (cytosol)
   Genes: NZ_CP028918_1_2645518_2646021

47. enoyl-[acyl-carrier-protein] reductase (NADH) (n-C14:1), EC 1.3.1.9
   H+ + NADH + trans-3-cis-7-myristoleoyl-[acyl-carrier protein] ⇌ NAD + Tetradecenoyl-ACP  (cytosol)
   Genes: NZ_CP028918_1_1545898_1545125 or NZ_CP028918_1_2648561_2649319

48. 3-oxoacyl-[acyl-carrier-protein] synthase (n-C16:1), EC 2.3.1.179, 2.3.1.41
   H+ + Malonyl-acyl-carrierprotein- + Tetradecenoyl-ACP → CO2 + ACP + 3-oxo-cis-palm-9-eoyl-[acyl-carrier protein]  (cytosol)
   Genes: NZ_CP028918_1_1807571_1806372 or NZ_CP028918_1_2268821_2267562 or NZ_CP028918_1_2647274_2648494

49. 3-oxoacyl-[acyl-carrier-protein] reductase (n-C16:1), EC 1.1.1.100
   H+ + NADPH + 3-oxo-cis-palm-9-eoyl-[acyl-carrier protein] ⇌ NADP + (R)-3-hydroxy-cis-palm-9-eoyl-[acyl-carrier protein]  (cytosol)
   Genes: NZ_CP028918_1_2271131_2270397

50. 3-hydroxyacyl-[acyl-carrier-protein] dehydratase (n-C16:1), EC 4.2.1.59, 4.2.1.58, 4.2.1.60, 4.2.1.61
   (R)-3-hydroxy-cis-palm-9-eoyl-[acyl-carrier protein] → H2O + trans-3-cis-9-palmitoleoyl-[acyl-carrier protein]  (cytosol)
   Genes: NZ_CP028918_1_2645518_2646021

51. enoyl-[acyl-carrier-protein] reductase (NADH) (n-C16:1), EC 1.3.1.9
   H+ + NADH + trans-3-cis-9-palmitoleoyl-[acyl-carrier protein] ⇌ NAD + Hexadecenoyl-ACP  (cytosol)
   Genes: NZ_CP028918_1_1545898_1545125 or NZ_CP028918_1_2648561_2649319

52. 3-oxoacyl-[acyl-carrier-protein] synthase (n-C18:1), EC 2.3.1.179, 2.3.1.41
   H+ + Malonyl-acyl-carrierprotein- + Hexadecenoyl-ACP → CO2 + ACP + 3-oxo-cis-vacc-11-enoyl-[acyl-carrier protein]  (cytosol)
   Genes: NZ_CP028918_1_1807571_1806372 or NZ_CP028918_1_2268821_2267562 or NZ_CP028918_1_2647274_2648494

53. 3-oxoacyl-[acyl-carrier-protein] reductase (n-C18:1), EC 1.1.1.100
   H+ + NADPH + 3-oxo-cis-vacc-11-enoyl-[acyl-carrier protein] ⇌ NADP + (R)-3-hydroxy-cis-vacc-11-enoyl-[acyl-carrier protein]  (cytosol)
   Genes: NZ_CP028918_1_2271131_2270397

54. 3-hydroxyacyl-[acyl-carrier-protein] dehydratase (n-C18:1), EC 4.2.1.59, 4.2.1.58, 4.2.1.60, 4.2.1.61
   (R)-3-hydroxy-cis-vacc-11-enoyl-[acyl-carrier protein] → H2O + trans-3-cis-11-vacceoyl-[acyl-carrier protein]  (cytosol)
   Genes: NZ_CP028918_1_2645518_2646021

55. enoyl-[acyl-carrier-protein] reductase (NADH) (n-C18:1), EC 1.3.1.9
   H+ + NADH + trans-3-cis-11-vacceoyl-[acyl-carrier protein] ⇌ NAD + Octadecenoyl-ACP  (cytosol)
   Genes: NZ_CP028918_1_1545898_1545125 or NZ_CP028918_1_2648561_2649319

56. b-ketoacyl synthetase (Iso-C14:0), EC 2.3.1.179, 2.3.1.41
   12 H+ + 8 NADPH + 4 Malonyl-acyl-carrierprotein- + Iso-C6:0 ACP → 4 H2O + 4 CO2 + 8 NADP + 4 ACP + Iso-C14:0 ACP  (cytosol)
   Genes: NZ_CP028918_1_1807571_1806372 or NZ_CP028918_1_2268821_2267562 or NZ_CP028918_1_2647274_2648494

57. b-ketoacyl synthetase (Iso-C15:0), EC 2.3.1.179, 2.3.1.41
   12 H+ + 8 NADPH + 4 Malonyl-acyl-carrierprotein- + Iso-C7:0 ACP → 4 H2O + 4 CO2 + 8 NADP + 4 ACP + iso-C15:0 ACP  (cytosol)
   Genes: NZ_CP028918_1_1807571_1806372 or NZ_CP028918_1_2268821_2267562 or NZ_CP028918_1_2647274_2648494

58. b-ketoacyl synthetase (C15:0), EC 2.3.1.179, 2.3.1.41
   15 H+ + 10 NADPH + 5 Malonyl-acyl-carrierprotein- + Fatty Acid (n-C5:0 ACP) → 5 H2O + 5 CO2 + 10 NADP + 5 ACP + pentadecanoyl-ACP (n-C15:0ACP)  (cytosol)
   Genes: NZ_CP028918_1_1807571_1806372 or NZ_CP028918_1_2268821_2267562 or NZ_CP028918_1_2647274_2648494

59. b-ketoacyl synthetase (Iso-C16:0), EC 2.3.1.179, 2.3.1.41
   15 H+ + 10 NADPH + 5 Malonyl-acyl-carrierprotein- + Iso-C6:0 ACP → 5 H2O + 5 CO2 + 10 NADP + 5 ACP + Iso-C16:0 ACP  (cytosol)
   Genes: NZ_CP028918_1_1807571_1806372 or NZ_CP028918_1_2268821_2267562 or NZ_CP028918_1_2647274_2648494

60. b-ketoacyl synthetase (C17:0), EC 2.3.1.179, 2.3.1.41
   18 H+ + 12 NADPH + 6 Malonyl-acyl-carrierprotein- + Fatty Acid (n-C5:0 ACP) → 6 H2O + 6 CO2 + 12 NADP + 6 ACP + heptadecanoyl-ACP (n-C17:0ACP)  (cytosol)
   Genes: NZ_CP028918_1_1807571_1806372 or NZ_CP028918_1_2268821_2267562 or NZ_CP028918_1_2647274_2648494

61. MALONYL-ACPDECARBOX-RXN, EC 2.3.1.179, 2.3.1.41
   H+ + Malonyl-acyl-carrierprotein- → CO2 + Acetyl-ACP  (cytosol)
   Genes: NZ_CP028918_1_1807571_1806372 or NZ_CP028918_1_2268821_2267562 or NZ_CP028918_1_2647274_2648494

62. Acyl-[acyl-carrier-protein]:malonyl-[acyl-carrier-protein] C-acyltransferase (decarboxylating), EC 2.3.1.179, 2.3.1.41
   H+ + Malonyl-acyl-carrierprotein- + Acetyl-ACP → CO2 + Acetoacetyl-ACP + ACP  (cytosol)
   Genes: NZ_CP028918_1_1658668_1657700 or NZ_CP028918_1_1807571_1806372 or NZ_CP028918_1_2268821_2267562 or NZ_CP028918_1_2647274_2648494 or NZ_CP028918_1_2679812_2681389 or NZ_CP028918_1_485631_487130

Genes: NZ_CP028918_1_1545898_1545125, NZ_CP028918_1_2648561_2649319, NZ_CP028918_1_2679812_2681389, NZ_CP028918_1_485631_487130, NZ_CP028918_1_2645518_2646021, NZ_CP028918_1_2271131_2270397, NZ_CP028918_1_1658668_1657700, NZ_CP028918_1_1807571_1806372, NZ_CP028918_1_2268821_2267562, NZ_CP028918_1_2647274_2648494

Subsystem: fatty acid elongation -- saturated